Organism: Oropetium thomaeum
Source: MapMan bin assignment (PLAZA 5.0)

Fatty CoA reductase (3):
Ot_Chr9_g14488, Ot_Chr2_g06342, Ot_Chr9_gn39645

Wax ester synthase diacylglycerol acyltransferase (5):
Ot_Chr2_gn32200 Ot_Chr3_gn34528 Ot_Chr5_gn36241 Ot_Chr3_g12649 Ot_Chr3_gn34529

MapMan bin: Cell wall organisation > cutin and suberin > cuticular lipid formation > acyl-reduction pathway
Identifier: 21.9.1.6
Parent bin: Cell wall organisation > cutin and suberin > cuticular lipid formation
Child terms with annotated genes: Cell wall organisation > cutin and suberin > cuticular lipid formation > acyl-reduction pathway > fatty acyl CoA reductase (3); Cell wall organisation > cutin and suberin > cuticular lipid formation > acyl-reduction pathway > wax ester synthase and diacylglycerol acyltransferase (5)
